AMP biosynthesis via de novo pathway in Desulfosarcina alkanivorans

Class: Purine metabolism. Proteins placed by automatic annotation (unreviewed entries).

Sub-pathway: AMP from IMP
Step 1 of 2: adenylosuccinate synthase (EC 6.3.4.4). Genes: purA (DSCA_08030, A0A5K7YE02)
  IMP + L-aspartate + GTP = N(6)-(1,2-dicarboxyethyl)-AMP + GDP + phosphate + 2 H(+) [RHEA:15753]
Step 2 of 2: adenylosuccinate lyase (EC 4.3.2.2). Genes: purB (DSCA_31240, A0A5K7YSG0)
  N(6)-(1,2-dicarboxyethyl)-AMP = fumarate + AMP [RHEA:16853]
  (2S)-2-[5-amino-1-(5-phospho-beta-D-ribosyl)imidazole-4-carboxamido]succinate = 5-amino-1-(5-phospho-beta-D-ribosyl)imidazole-4-carboxamide + fumarate [RHEA:23920]
